KMT2D
Organism: Homo sapiens
Evidence: text mining, prediction, high-throughput screens or automatic expansion of pathway diagrams; not curated as such by hand
Identifier: O14686
Protein name: Histone-lysine N-methyltransferase 2D

Text-mined or predicted regulation:
1. CDK1 (Cyclin-dependent kinase 1) acts on KMT2D [NetworKIN; PMID 17570479]
2. MAPK10 (Mitogen-activated protein kinase 10) acts on KMT2D [NetworKIN; PMID 17570479]
3. PLK1 (Serine/threonine-protein kinase PLK1) acts on KMT2D [REACH; PMID 23770244]
4. E2F4 (Transcription factor E2F4) regulates transcription of KMT2D [ARACNe-GTEx, HTRIdb, PAZAR, DoRothEA confidence D; PMID 17531812]
5. KMT2B (Histone-lysine N-methyltransferase 2B) induces transcription of KMT2D [ExTRI; PMID 23249737]
6. Transcription factors without a cited paper, each regulates transcription of KMT2D: BATF, ZNF263 [ENCODE-proximal]; CREB3L1, ELF1, ETV1, MYNN, SREBF2, ZFX [ReMap, DoRothEA confidence D]; CTCF [ENCODE-proximal, PAZAR, DoRothEA confidence D]; E2F1, EGR1, ETS1, HNF4A, SOX2, SPI1, TFAP2C [PAZAR, DoRothEA confidence D]; SIX5 [ENCODE-proximal, ReMap, DoRothEA confidence D]
7. Phosphorylation at Ser4822 by PLK1 [REACH; PMID 23770244]